Organism: Amborella trichopoda
Source: MapMan bin assignment (PLAZA 5.0)

Genes assigned to this bin (1):
- ATR0829G044

MapMan bin: Cellular respiration > oxidative phosphorylation > NADH dehydrogenase complex > non-core modules > component NduFS6
Identifier: 2.4.1.4.5
Parent bin: Cellular respiration > oxidative phosphorylation > NADH dehydrogenase complex > non-core modules
